Organism: Halodesulfurarchaeum formicicum. Proteins placed by automatic annotation (unreviewed entries).

Sub-pathway: alpha-ribazole from 5,6-dimethylbenzimidazole
Step 1 of 2: nicotinate-nucleotide--dimethylbenzimidazole phosphoribosyltransferase (EC 2.4.2.21). Genes: cobT (HSR6_0433, A0A1J1AAT9)
  5,6-dimethylbenzimidazole + nicotinate beta-D-ribonucleotide = alpha-ribazole 5'-phosphate + nicotinate + H(+) [RHEA:11196]

Pathway: alpha-ribazole biosynthesis (nucleoside biosynthesis) in Halodesulfurarchaeum formicicum.
